Amino acid metabolism

Organism: Zoysia japonica
Source: Plant Reactome R-ZJA-2744343; GO: amino acid metabolic process (GO:0006520)

Inferred computationally, by protein orthology, from the curated rice pathway; names of forms and residue numbers follow that pathway's proteins.

Parent pathway: Metabolism and regulation
Child pathways:
- Citrulline-nitric oxide cycle
- Methionine salvage pathway
- S-adenosyl-L-methionine cycle
- S-methylmethionine cycle
- Amino acid biosynthesis
- Amino acid catabolism

Members (sub-pathways included) (260): Zjn_sc00001.1.g01810.1.am.mkhc, Zjn_sc00001.1.g03310.1.sm.mkhc, Zjn_sc00001.1.g03660.1.am.mkhc, Zjn_sc00002.1.g04650.1.sm.mkhc, Zjn_sc00002.1.g05050.1.sm.mkhc, Zjn_sc00002.1.g05180.1.sm.mkhc, Zjn_sc00002.1.g06070.1.sm.mkhc, Zjn_sc00002.1.g07750.1.sm.mkhc, Zjn_sc00002.1.g08480.1.am.mkhc, Zjn_sc00002.1.g09010.1.sm.mkhc, Zjn_sc00002.1.g09450.1.sm.mkhc, Zjn_sc00002.1.g09820.1.sm.mkhc, Zjn_sc00002.1.g09970.1.sm.mkhc, Zjn_sc00002.1.g11620.1.sm.mk, Zjn_sc00002.1.g15250.1.sm.mkhc, Zjn_sc00002.1.g15400.1.sm.mkhc, Zjn_sc00002.1.g16160.1.sm.mkhc, Zjn_sc00002.1.g16820.1.sm.mk, Zjn_sc00002.1.g17400.1.sm.mkhc, Zjn_sc00003.1.g02860.1.sm.mkhc, Zjn_sc00003.1.g03340.1.sm.mk, Zjn_sc00003.1.g03650.1.sm.mkhc, Zjn_sc00003.1.g03790.1.sm.mkhc, Zjn_sc00003.1.g05690.1.sm.mkhc, Zjn_sc00003.1.g07440.1.sm.mkhc, Zjn_sc00003.1.g09380.1.am.mk, Zjn_sc00003.1.g09580.1.sm.mkhc, Zjn_sc00003.1.g13110.1.sm.mkhc, Zjn_sc00003.1.g14030.1.sm.mkhc, Zjn_sc00004.1.g02350.1.sm.mkhc, Zjn_sc00004.1.g04460.1.sm.mkhc, Zjn_sc00004.1.g06580.1.am.mk, Zjn_sc00004.1.g07890.1.am.mk, Zjn_sc00004.1.g10060.1.sm.mkhc, Zjn_sc00004.1.g10440.1.sm.mkhc, Zjn_sc00004.1.g11310.1.sm.mkhc, Zjn_sc00004.1.g11980.1.sm.mk, Zjn_sc00005.1.g00110.1.sm.mkhc, Zjn_sc00005.1.g01690.1.am.mkhc, Zjn_sc00005.1.g02790.1.am.mkhc, Zjn_sc00005.1.g02810.1.sm.mkhc, Zjn_sc00005.1.g03460.1.sm.mkhc, Zjn_sc00005.1.g05320.1.am.mk, Zjn_sc00005.1.g08580.1.sm.mkhc, Zjn_sc00006.1.g00630.1.am.mkhc, Zjn_sc00006.1.g01090.1.sm.mkhc, Zjn_sc00006.1.g01440.1.sm.mkhc, Zjn_sc00006.1.g02170.1.am.mkhc, Zjn_sc00006.1.g04220.1.am.mk, Zjn_sc00006.1.g05020.1.sm.mkhc, Zjn_sc00006.1.g05190.1.sm.mkhc, Zjn_sc00006.1.g05210.1.sm.mkhc, Zjn_sc00007.1.g01950.1.sm.mkhc, Zjn_sc00007.1.g05620.1.sm.mkhc, Zjn_sc00007.1.g05950.1.sm.mkhc, Zjn_sc00007.1.g07560.1.sm.mkhc, Zjn_sc00007.1.g08380.1.sm.mkhc, Zjn_sc00007.1.g08660.1.sm.mkhc, Zjn_sc00007.1.g10260.1.am.mk, Zjn_sc00008.1.g02570.1.am.mkhc, Zjn_sc00008.1.g09620.1.sm.mkhc, Zjn_sc00009.1.g01900.1.sm.mkhc, Zjn_sc00009.1.g08760.1.sm.mk, Zjn_sc00009.1.g10940.1.sm.mkhc, Zjn_sc00009.1.g11230.1.sm.mkhc, Zjn_sc00010.1.g02530.1.sm.mk, Zjn_sc00010.1.g02630.1.sm.mkhc, Zjn_sc00010.1.g03190.1.am.mkhc, Zjn_sc00011.1.g00150.1.sm.mkhc, Zjn_sc00011.1.g00660.1.am.mk, Zjn_sc00011.1.g04880.1.sm.mkhc, Zjn_sc00011.1.g04950.1.sm.mkhc, Zjn_sc00011.1.g07250.1.sm.mkhc, Zjn_sc00011.1.g08030.1.am.mkhc, Zjn_sc00012.1.g02530.1.sm.mk, Zjn_sc00012.1.g03210.1.am.mk, Zjn_sc00012.1.g06050.1.sm.mkhc, Zjn_sc00012.1.g06840.1.sm.mkhc, Zjn_sc00013.1.g02100.1.sm.mkhc, Zjn_sc00013.1.g02140.1.am.mkhc, Zjn_sc00013.1.g02520.1.sm.mkhc, Zjn_sc00013.1.g03030.1.am.mk, Zjn_sc00013.1.g03730.1.sm.mkhc, Zjn_sc00013.1.g03810.1.sm.mkhc, Zjn_sc00013.1.g04950.1.sm.mkhc, Zjn_sc00013.1.g06250.1.am.mkhc, Zjn_sc00013.1.g06370.1.sm.mkhc, Zjn_sc00013.1.g07140.1.sm.mkhc, Zjn_sc00013.1.g09020.1.sm.mk, Zjn_sc00013.1.g09280.1.sm.mkhc, Zjn_sc00014.1.g01990.1.sm.mkhc, Zjn_sc00014.1.g02370.1.sm.mkhc, Zjn_sc00014.1.g02710.1.am.mk, Zjn_sc00014.1.g03470.1.sm.mkhc, Zjn_sc00014.1.g06570.1.sm.mkhc, Zjn_sc00014.1.g07300.1.sm.mkhc, Zjn_sc00014.1.g09180.1.sm.mkhc, Zjn_sc00014.1.g10040.1.sm.mkhc, Zjn_sc00015.1.g03120.1.sm.mkhc, Zjn_sc00015.1.g04230.1.sm.mkhc, Zjn_sc00015.1.g07650.1.am.mkhc, Zjn_sc00015.1.g07990.1.sm.mkhc, Zjn_sc00016.1.g00240.1.sm.mkhc, Zjn_sc00016.1.g03720.1.sm.mkhc, Zjn_sc00016.1.g04940.1.am.mkhc, Zjn_sc00016.1.g05200.1.am.mkhc, Zjn_sc00016.1.g06560.1.sm.mkhc, Zjn_sc00017.1.g00830.1.am.mkhc, Zjn_sc00017.1.g00960.1.sm.mkhc, Zjn_sc00017.1.g01250.1.sm.mkhc, Zjn_sc00017.1.g01640.1.sm.mkhc, Zjn_sc00017.1.g02920.1.sm.mkhc, Zjn_sc00017.1.g03580.1.sm.mkhc, Zjn_sc00017.1.g04940.1.am.mk, Zjn_sc00018.1.g02150.1.sm.mkhc, Zjn_sc00018.1.g05230.1.sm.mk, Zjn_sc00018.1.g07600.1.sm.mk, Zjn_sc00019.1.g02080.1.sm.mkhc, Zjn_sc00019.1.g03150.1.sm.mkhc, Zjn_sc00020.1.g01250.1.sm.mkhc, Zjn_sc00020.1.g04150.1.sm.mk, Zjn_sc00020.1.g04190.1.sm.mkhc, Zjn_sc00022.1.g01170.1.sm.mkhc, Zjn_sc00022.1.g02090.1.am.mkhc, Zjn_sc00022.1.g03650.1.sm.mkhc, Zjn_sc00022.1.g03770.1.sm.mkhc, Zjn_sc00022.1.g06560.1.am.mk, Zjn_sc00022.1.g06730.1.sm.mkhc, Zjn_sc00023.1.g03300.1.sm.mkhc, Zjn_sc00023.1.g03640.1.am.mkhc, Zjn_sc00023.1.g04910.1.am.mk, Zjn_sc00023.1.g05410.1.sm.mkhc, Zjn_sc00023.1.g06100.1.am.mkhc, Zjn_sc00024.1.g00160.1.sm.mkhc, Zjn_sc00024.1.g02950.1.am.mk, Zjn_sc00025.1.g02860.1.sm.mkhc, Zjn_sc00025.1.g03890.1.sm.mkhc, Zjn_sc00025.1.g04670.1.sm.mkhc, Zjn_sc00026.1.g02430.1.sm.mkhc, Zjn_sc00027.1.g01150.1.sm.mkhc, Zjn_sc00027.1.g02730.1.sm.mk, Zjn_sc00027.1.g03690.1.am.mk, Zjn_sc00028.1.g00310.1.sm.mkhc, Zjn_sc00028.1.g00990.1.am.mkhc, Zjn_sc00028.1.g03420.1.sm.mkhc, Zjn_sc00028.1.g04460.1.am.mkhc, Zjn_sc00029.1.g00470.1.sm.mkhc, Zjn_sc00029.1.g02370.1.am.mkhc, Zjn_sc00029.1.g03060.1.sm.mk, Zjn_sc00029.1.g03880.1.am.mk, Zjn_sc00030.1.g02450.1.am.mkhc, Zjn_sc00030.1.g02490.1.sm.mkhc, Zjn_sc00031.1.g00440.1.am.mkhc, Zjn_sc00031.1.g01000.1.sm.mkhc, Zjn_sc00032.1.g00770.1.am.mkhc, Zjn_sc00032.1.g00790.1.sm.mkhc, Zjn_sc00034.1.g01380.1.sm.mkhc, Zjn_sc00035.1.g00040.1.am.mkhc, Zjn_sc00035.1.g00980.1.sm.mk, Zjn_sc00037.1.g01820.1.cf.mkhc, Zjn_sc00037.1.g01970.1.am.mkhc, Zjn_sc00037.1.g02320.1.sm.mkhc, Zjn_sc00037.1.g03470.1.sm.mkhc, Zjn_sc00037.1.g03630.1.sm.mkhc, Zjn_sc00037.1.g03750.1.am.mkhc, Zjn_sc00037.1.g05190.1.sm.mkhc, Zjn_sc00038.1.g02440.1.sm.mkhc, Zjn_sc00038.1.g02790.1.sm.mkhc, Zjn_sc00039.1.g01990.1.sm.mkhc, Zjn_sc00040.1.g00790.1.sm.mkhc, Zjn_sc00040.1.g01770.1.sm.mk, Zjn_sc00040.1.g02860.1.sm.mkhc, Zjn_sc00041.1.g00280.1.am.mkhc, Zjn_sc00042.1.g00040.1.am.mkhc, Zjn_sc00043.1.g02160.1.sm.mk, Zjn_sc00043.1.g02860.1.sm.mkhc, Zjn_sc00044.1.g02110.1.am.mkhc, Zjn_sc00044.1.g03940.1.sm.mkhc, Zjn_sc00044.1.g05360.1.am.mk, Zjn_sc00045.1.g03060.1.am.mkhc, Zjn_sc00045.1.g03190.1.sm.mkhc, Zjn_sc00045.1.g03350.1.sm.mkhc, Zjn_sc00047.1.g02000.1.sm.mkhc, Zjn_sc00049.1.g00670.1.am.mkhc, Zjn_sc00050.1.g00200.1.sm.mk, Zjn_sc00050.1.g00530.1.sm.mkhc, Zjn_sc00050.1.g01100.1.am.mk, Zjn_sc00051.1.g01050.1.am.mkhc, Zjn_sc00053.1.g00380.1.am.mk, Zjn_sc00053.1.g01570.1.sm.mkhc, Zjn_sc00053.1.g01670.1.sm.mkhc, Zjn_sc00053.1.g02840.1.sm.mkhc, Zjn_sc00056.1.g00470.1.am.mkhc, Zjn_sc00056.1.g04180.1.sm.mkhc, Zjn_sc00057.1.g01810.1.am.mkhc, Zjn_sc00058.1.g01530.1.sm.mkhc, Zjn_sc00058.1.g02930.1.am.mk, Zjn_sc00058.1.g03580.1.sm.mk, Zjn_sc00061.1.g01040.1.sm.mkhc, Zjn_sc00061.1.g01050.1.sm.mkhc, Zjn_sc00063.1.g03100.1.sm.mkhc, Zjn_sc00064.1.g00570.1.sm.mkhc, Zjn_sc00065.1.g00500.1.sm.mkhc, Zjn_sc00066.1.g00100.1.sm.mkhc, Zjn_sc00066.1.g00410.1.sm.mkhc, Zjn_sc00066.1.g01970.1.sm.mkhc, Zjn_sc00066.1.g02550.1.am.mkhc, Zjn_sc00067.1.g01410.1.sm.mkhc, Zjn_sc00067.1.g02420.1.sm.mkhc, Zjn_sc00067.1.g03170.1.sm.mkhc, Zjn_sc00068.1.g02220.1.sm.mkhc, Zjn_sc00069.1.g01100.1.am.mkhc, Zjn_sc00071.1.g01080.1.sm.mkhc, Zjn_sc00078.1.g02950.1.sm.mkhc, Zjn_sc00088.1.g00640.1.sm.mkhc, Zjn_sc00088.1.g01650.1.sm.mkhc, Zjn_sc00090.1.g00510.1.sm.mkhc, Zjn_sc00090.1.g00690.1.am.mkhc, Zjn_sc00090.1.g00710.1.sm.mk, Zjn_sc00092.1.g00350.1.sm.mkhc, Zjn_sc00096.1.g01760.1.am.mkhc, Zjn_sc00097.1.g00360.1.am.mkhc, Zjn_sc00099.1.g00090.1.sm.mkhc, Zjn_sc00099.1.g00540.1.sm.mkhc, Zjn_sc00102.1.g00430.1.sm.mkhc, Zjn_sc00102.1.g00500.1.sm.mkhc, Zjn_sc00102.1.g00580.1.am.mkhc, Zjn_sc00102.1.g01650.1.am.mk, Zjn_sc00105.1.g00510.1.sm.mkhc, Zjn_sc00105.1.g00520.1.sm.mkhc, Zjn_sc00105.1.g00590.1.sm.mkhc, Zjn_sc00105.1.g01510.1.sm.mkhc, Zjn_sc00106.1.g01520.1.sm.mkhc, Zjn_sc00107.1.g00760.1.sm.mk, Zjn_sc00107.1.g01050.1.sm.mk, Zjn_sc00109.1.g00120.1.sm.mkhc, Zjn_sc00109.1.g00970.1.am.mkhc, Zjn_sc00112.1.g00760.1.sm.mkhc, Zjn_sc00128.1.g00730.1.sm.mkhc, Zjn_sc00128.1.g00840.1.am.mkhc, Zjn_sc00129.1.g00350.1.sm.mkhc, Zjn_sc00131.1.g00670.1.sm.mkhc, Zjn_sc00132.1.g00800.1.am.mkhc, Zjn_sc00133.1.g00810.1.sm.mk, Zjn_sc00148.1.g00680.1.sm.mkhc, Zjn_sc00151.1.g00180.1.sm.mkhc, Zjn_sc00152.1.g01010.1.sm.mkhc, Zjn_sc00153.1.g00310.1.am.mkhc, Zjn_sc00164.1.g00160.1.am.mk, Zjn_sc00174.1.g00040.1.sm.mkhc, Zjn_sc00177.1.g00370.1.am.mk, Zjn_sc00180.1.g00130.1.am.mkhc, Zjn_sc00180.1.g00150.1.sm.mkhc, Zjn_sc00184.1.g00280.1.sm.mkhc, Zjn_sc00194.1.g00400.1.sm.mkhc, Zjn_sc00200.1.g00130.1.sm.mkhc, Zjn_sc00219.1.g00110.1.sm.mk, Zjn_sc00371.1.g00010.1.sm.mk, Zjn_sc01886.1.g00010.1.sm.mkhc, Zjn_sc03467.1.g00010.1.am.mk